Organism: Erigeron canadensis
Source: MapMan bin assignment (PLAZA 5.0)

Genes assigned to this bin (5):
ECA233G2965 ECA236G3954 ECA240G3357 ECA246G3617 ECA234G0533

MapMan bin: RNA processing > organelle machinery > RNA modification > C-to-U RNA editing > RNA editing factor (OZ)
Identifier: 16.11.3.3.3
Parent bin: RNA processing > organelle machinery > RNA modification > C-to-U RNA editing
